Organism: Oryza brachyantha

Inferred computationally, by protein orthology, from the curated rice pathway; names of forms and residue numbers follow that pathway's proteins.

Steps, following the curated links (steps without a link are placed after those that make their inputs):

Reaction 1: Glycine hydroxymethyltransferase II
Inputs: 5,10-methylene-THF + Gly + H2O
Outputs: L-Ser + THF
Takes place in: cytosol
Where:
  5,10-methylene-THF = (6R)-5,10-methylenetetrahydrofolic acid
  Gly = glycine zwitterion
  L-Ser = L-serine zwitterion
  THF = (6S)-5,6,7,8-tetrahydrofolate(2-)
Follows, from another pathway: dihydrofolate reductase

Reaction 2: Formate--tetrahydrofolate ligase
Inputs: THF + ATP + HCOOH
Outputs: ADP + Pi + 10-formyl-THF
Takes place in: cytosol
Catalysed by: OB09G18660, formate-tetrahydrofolate ligase activity (EC 6.3.4.3)
Where:
  HCOOH = formate
  10-formyl-THF = 10-formyltetrahydrofolate(2-)
Follows, from another pathway: Glycine hydroxymethyltransferase
Next: step 3

Reaction 3: an N10-formyl-tetrahydrofolate+L-glutamate+ATP->an N10-formyl-tetrahydrofolate+ADP+phosphate
Inputs: an N10-formyl-tetrahydrofolate + L-Glu + ATP
Outputs: an N10-formyl-tetrahydrofolate + ADP + Pi
Takes place in: cytosol
Catalysed by: tetrahydrofolate synthase, tetrahydrofolylpolyglutamate synthase activity (EC 6.3.2.17)
Where:
  L-Glu = L-glutamate(1-)
  tetrahydrofolate synthase = any of OB10G22100, LOC102710859, OB10G24860

Reaction 4: folylpolyglutamate synthetase
Inputs: ATP + a tetrahydrofolate polyglutamate + L-Glu
Outputs: ADP + Pi + a tetrahydrofolate polyglutamate
Takes place in: cytosol
Catalysed by: tetrahydrofolate synthase, tetrahydrofolylpolyglutamate synthase activity (EC 6.3.2.17)
Follows, from another pathway: Glycine hydroxymethyltransferase; dihydrofolate reductase

Reaction 5: a 5,10-methylene-tetrahydrofolate+L-glutamate+ATP->a 5,10-methylene-tetrahydrofolate+phosphate+ADP
Inputs: 5,10-methylenetetrahydrofolate(2-) + L-Glu + ATP
Outputs: 5,10-methylenetetrahydrofolate(2-) + Pi + ADP
Takes place in: cytosol
Catalysed by: tetrahydrofolate synthase, tetrahydrofolylpolyglutamate synthase activity (EC 6.3.2.17)
Where:
  5,10-methylenetetrahydrofolate(2-) = (6R)-5,10-methylenetetrahydrofolate(2-)
Follows, from another pathway: Glycine hydroxymethyltransferase

Members (4): LOC102710859, OB09G18660, OB10G22100, OB10G24860

Pathway: Folate polyglutamylation I
Plant Reactome R-OBR-1119617; GO: tetrahydrofolylpolyglutamate biosynthetic process (GO:0046901)

Part of: Cofactor biosyntheses